A KEGG organism pathway
Organism: Candidatus Nitrosopumilus koreensis (Prokaryotes > Archaea > Nitrososphaerota > Nitrosopumilus)
Projected from a reference pathway through KEGG orthologs, so not all of it need apply to this organism.

Interactions and regulation (reference wiring, genes placed by orthology):
NKOR_01555 [iscS] activates NKOR_02195 [TST]/NKOR_03505 [TST]/NKOR_09010 [TST].
NKOR_01555 [iscS] activates NKOR_03430 [tusA].

Genes:
NKOR_01555: cysteine desulfurase [K04487; EC 2.8.1.7]
NKOR_02195: rhodanese domain-containing protein [K01011; EC 2.8.1.1, 2.8.1.2]
NKOR_03505: rhodanese domain-containing protein [K01011; EC 2.8.1.1, 2.8.1.2]
NKOR_09010: rhodanese domain-containing protein [K01011; EC 2.8.1.1, 2.8.1.2]
NKOR_03430: SirA family protein [K04085; EC 2.8.1.-]

The pathway described above: Sulfur relay system - Candidatus Nitrosopumilus koreensis
KEGG pathway nkr04122
Class: Genetic Information Processing > Folding, sorting and degradation
